Clusters of the STRING functional association network
Organism: Mammaliicoccus sciuri

Carboxylic ester hydrolase activity, and Exoribonuclease activity: ARB40247.1, ARB41142.1, ssrA, rnr, ARB41316.1
Peptidoglycan biosynthesis, and Cell division: hslO, ftsH, tilS, B5728_00865, ARB39556.1, ARB39557.1, ARB39558.1, mfd, pth, B5728_01990, ARB39757.1, ARB39967.1, ARB40028.1, murA, murA-2, ARB40245.1, murF, B5728_06145, ARB40448.1, murC, B5728_07970, ARB40719.1, murG, ARB41001.1, B5728_10305, sepF, ARB41004.1, pgeF, ftsZ, ftsA, divIB, murD, mraY, ARB41010.1, mraZ, murE, murB
Peptidoglycan biosynthesis, and Reproduction: ARB39757.1, ARB39967.1, murA, murA-2, ARB40245.1, murF, B5728_06145, ARB40448.1, murC, B5728_07970, ARB40719.1, murG, ARB41001.1, B5728_10305, sepF, ARB41004.1, pgeF, ftsZ, ftsA, murD, mraY, ARB41010.1, mraZ, murE, murB
Peptidoglycan biosynthesis: ARB39757.1, ARB39967.1, murA, murA-2, ARB40245.1, murF, B5728_06145, murC, B5728_07970, ARB40719.1, murG, murD, mraY, ARB41010.1, murE, murB
Peptidoglycan synthesis: murA, murA-2, ARB40245.1, murF, murC, murG, murD, mraY, murE, murB
Vancomycin resistance, and Mur ligase middle domain: murF, murG, murD, mraY, murE
Penicillin binding protein transpeptidase domain: ARB39757.1, B5728_06145, B5728_07970, ARB40719.1, ARB41010.1
Reproduction, and Regulation of response to stress: B5728_10305, sepF, ARB41004.1, pgeF, ftsZ, ftsA
Mixed, incl. RNA-binding S4 domain, and Protein catabolic process: hslO, ftsH, tilS, B5728_00865, ARB39556.1, ARB39557.1, ARB39558.1, mfd, pth, divIB
Mixed, incl. RNA-binding S4 domain, and Polysaccharide biosynthesis protein: ARB39556.1, ARB39557.1, ARB39558.1, mfd, pth
Mixed, incl. DNA replication, and ATP-dependent activity, acting on DNA: ARB39577.1, ARB39581.1, recR, ARB39582.1, dnaX, ARB39584.1, ssb, dnaA, ARB39651.1, B5728_01475, ARB39655.1, yaaA, recF, dnaB, ARB40248.1, tsaE, tsaB, rimI, tsaD, ARB40270.1, ARB40331.1, pcrB, pcrA, ligA, ARB40335.1, ARB40346.1, recX, ARB40502.1, polA, recJ, recD2, holA, ARB40607.1, ARB40608.1, dnaG, rpoD, ARB40612.1, ARB40613.1, B5728_08390, ARB40687.1, ARB40688.1, ARB41568.1, B5728_08825, ARB41571.1, lexA, mutL, mutS, recA, polC, priA, addA, ARB41283.1, B5728_12315, recQ, ARB41595.1
Mixed, incl. DNA replication, and ATP-dependent activity, acting on DNA: ARB39577.1, dnaX, ssb, dnaA, ARB39651.1, dnaB, ARB40248.1, ARB40331.1, pcrB, pcrA, ligA, ARB40335.1, ARB40346.1, recX, ARB40502.1, polA, recJ, recD2, holA, ARB40607.1, ARB40608.1, dnaG, rpoD, ARB40612.1, ARB40613.1, B5728_08390, ARB40687.1, ARB40688.1, ARB41568.1, B5728_08825, ARB41571.1, lexA, mutL, mutS, recA, polC, priA, addA, ARB41283.1, B5728_12315, recQ, ARB41595.1
Mixed, incl. Mismatch repair, and ATP-dependent activity, acting on DNA: ARB39577.1, dnaX, ssb, dnaA, ARB39651.1, dnaB, ARB40248.1, ARB40331.1, pcrB, pcrA, ligA, ARB40335.1, ARB40346.1, recX, ARB40502.1, polA, recJ, recD2, holA, B5728_08390, ARB40687.1, ARB40688.1, ARB41568.1, B5728_08825, ARB41571.1, lexA, mutL, mutS, recA, polC, priA, addA, ARB41283.1, recQ, ARB41595.1
Homologous recombination, and ATP-dependent activity, acting on DNA: ARB39577.1, dnaX, ssb, dnaA, ARB39651.1, dnaB, ARB40248.1, ARB40346.1, recX, ARB40502.1, polA, recJ, recD2, holA, B5728_08390, ARB40687.1, ARB40688.1, ARB41568.1, B5728_08825, ARB41571.1, lexA, mutL, mutS, recA, polC, priA, addA, ARB41283.1, recQ, ARB41595.1
Homologous recombination, and DNA damage sensor activity: ARB39577.1, dnaX, ssb, ARB39651.1, ARB40346.1, recX, ARB40502.1, polA, recJ, recD2, holA, ARB41568.1, ARB41571.1, lexA, mutL, mutS, recA, polC, priA, addA, ARB41283.1, ARB41595.1
Mixed, incl. DNA damage sensor activity, and 3-5 exonuclease activity: ARB39651.1, recX, polA, recD2, ARB41571.1, lexA, mutL, mutS, recA, addA, ARB41283.1, ARB41595.1
DNA damage sensor activity, and DNA-directed DNA polymerase: ARB39651.1, polA, lexA, mutL, mutS, recA, ARB41283.1
Homologous recombination: ARB39577.1, dnaX, ssb, ARB40346.1, ARB40502.1, recJ, holA, ARB41568.1, polC, priA
DNA polymerase complex, and Bacterial DNA polymerase III alpha NTPase domain: ARB39577.1, dnaX, ARB40346.1, ARB40502.1, holA
RecQ zinc-binding, and RNA helicase activity: ARB40248.1, B5728_08390, ARB40687.1, ARB40688.1, recQ
Nucleotide excision repair, and Polyprenyltransferase activity: ARB40331.1, pcrB, pcrA, ligA, ARB40335.1
Mixed, incl. Sigma factor, and Catabolite repression: ARB40607.1, ARB40608.1, dnaG, rpoD, ARB40612.1, ARB40613.1
tRNA threonylcarbamoyladenosine modification, and Thiazole synthase activity: tsaE, tsaB, rimI, tsaD, ARB40270.1
Mixed, incl. ACT-like domain, and Toxin biosynthetic process: pgsA, ARB40895.1, ARB40896.1, ARB40897.1, B5728_09660, ARB40899.1, ARB40900.1
Mostly uncharacterized, incl. RNA capping, and Peptidase family U32: ARB39713.1, B5728_07610, alaS, ARB40564.1, ruvX, ARB40565.1, mltG, ARB40567.1, ARB40568.1, ARB40569.1, pxpB, pxpA, ARB40576.1, ARB40577.1, yhbY, nadD, ARB40581.1, rsfS, ARB40583.1, ARB41561.1, ARB40585.1, ARB40586.1
Mixed, incl. Peptidase family U32, and Ribosome assembly: ARB40567.1, ARB40568.1, ARB40569.1, pxpB, pxpA, ARB40576.1, ARB40577.1, yhbY, nadD, ARB40581.1, rsfS, ARB40583.1, ARB41561.1, ARB40585.1, ARB40586.1
Mixed, incl. Ribosome assembly, and NAD biosynthetic process: ARB40576.1, ARB40577.1, yhbY, nadD, ARB40581.1, rsfS, ARB40583.1, ARB41561.1, ARB40585.1, ARB40586.1
Ribosome assembly, and Regulation of DNA replication: ARB40577.1, yhbY, nadD, ARB40581.1, rsfS
Peptidase family U32, and O-methyltransferase activity: ARB40567.1, ARB40568.1, ARB40569.1, pxpB, pxpA
Mixed, incl. TPR repeat, and RNA capping: ARB39713.1, B5728_07610, alaS, ARB40564.1, ruvX, ARB40565.1, mltG
Mixed, incl. Glycerol metabolic process, and Oxidoreductase activity, acting on a sulfur group of donors, disulfide as acceptor: ARB40414.1, efp, ARB40730.1, ARB40731.1, ARB40732.1, ARB40733.1, mraW, thyA, ARB40736.1, ARB40738.1, ARB40739.1, msrA-2, msrB, ARB40743.1, ARB40744.1, ARB40745.1, recG, sdaAA, B5728_10075, ARB40966.1
Mixed, incl. Oxidoreductase activity, acting on a sulfur group of donors, disulfide as acceptor, and One carbon pool by folate: efp, ARB40730.1, ARB40731.1, ARB40732.1, ARB40733.1, mraW, thyA, ARB40736.1, ARB40739.1, msrA-2, msrB, ARB40743.1, ARB40744.1, ARB40745.1
Oxidoreductase activity, acting on a sulfur group of donors, disulfide as acceptor, and dTTP metabolic process: thyA, ARB40736.1, msrA-2, msrB, ARB40743.1
Mixed, incl. Disulphide isomerase, and Translation protein SH3-like domain superfamily: efp, ARB40730.1, ARB40731.1, ARB40732.1, ARB40733.1, mraW
Mixed, incl. Uncharacterised protein, DegV family COG1307, and Alkaline shock protein Asp23: ARB40414.1, ARB40738.1, recG, sdaAA, B5728_10075, ARB40966.1
Mixed, incl. Nucleobase-containing compound kinase activity, and rRNA processing: ARB39512.1, ARB39513.1, B5728_00935, rsmA, rnmV, ARB39569.1, rsmI, ARB39573.1, ARB39574.1, yabA, ARB39576.1, ARB39578.1, tmk, tdk, ARB40584.1, ARB40838.1, ARB40890.1, ARB40902.1
Mixed, incl. O-methyltransferase activity, and Nitrogen regulatory protein PII/ATP phosphoribosyltransferase, C-terminal: rsmI, ARB39573.1, ARB39574.1, yabA, ARB39576.1, ARB39578.1
Mixed, incl. Nucleoside kinase activity, and NmrA-like family: ARB39512.1, ARB39513.1, tmk, tdk, ARB40584.1, ARB40890.1, ARB40902.1
Ribosome: fusA, rpsG, rpsL, rplL, rplJ, rplA, rplK, rplY, rpsR, rpsF, rpmH, rplI, rpsJ, rplD, rplW, rpsS, rplV, rpsC, rplP, rpmC, rpsQ, rplN, rplX, rplE, rpsN, rpsH, rplF, rplR, rpsE, rpmD, rplO, secY, adk, infA, rpmJ, rpsM, rpsK, rplQ, rplM, rpsI, rpmE2, rpsD, rpmI, rplT, rplU, rpsT, rpsU, rpmG-2, rpsA, rpmG-3, rpsO, rplS, rpsP, rpmB, rpmF, rpsN-2
Mixed, incl. Glycerolipid metabolism, and Mtb iron assimilation by chelation: ARB39755.1, B5728_02345, ARB39920.1, ARB39968.1, fabG, ARB39979.1, ARB40170.1, dhaK, dhaL, dhaM, fabZ, ARB40341.1, B5728_06890, ARB40451.1, ARB40477.1, ARB40478.1, B5728_07445, ARB40737.1, plsY, ARB40821.1, B5728_09430, hflX, ARB40863.1, hfq, miaA, ARB40866.1, ARB40867.1, glpK, ARB40869.1, ARB40870.1, thiW, acpP, fabG-2, fabD, plsX, fapR, ARB41594.1, ARB41445.1
